biotin biosynthesis I in Photobacterium phosphoreum
Subsystem of Photobacterium_phosphoreum_A12_bc58__testmultiplegenomes.RAST.fbamodel (TheMEMOLab/SalmonMicrobialGenomeAtlas_SMGA), a genome-scale metabolic model of Photobacterium phosphoreum. It holds 8 reactions and 14 genes.
The model file names no subsystems; reactions are grouped by the subsystem or pathway that their identifiers have in BiGG, VMH, KEGG or MetaCyc, so a group may be only a fragment of its pathway.

1. 3 oxo glutaryl acp methyl ester synthase
   Malonyl-acyl-carrierprotein- + Malonyl-acp-methyl-ester <=> CO2 + ACP + 3-Ketoglutaryl-ACP-methyl-ester  (cytosol_0)
   Genes: Photobacterium_phosphoreum_A12_bc58__testmultiplegenomes.RAST.CDS.3101 or (Photobacterium_phosphoreum_A12_bc58__testmultiplegenomes.RAST.CDS.4065 or Photobacterium_phosphoreum_A12_bc58__testmultiplegenomes.RAST.CDS.4064) or (Photobacterium_phosphoreum_A12_bc58__testmultiplegenomes.RAST.CDS.2879 or Photobacterium_phosphoreum_A12_bc58__testmultiplegenomes.RAST.CDS.3517) or Photobacterium_phosphoreum_A12_bc58__testmultiplegenomes.RAST.CDS.4068 or Photobacterium_phosphoreum_A12_bc58__testmultiplegenomes.RAST.CDS.4083

2. 3-oxo-glutaryl-[acp] methyl ester reductase, EC 1.1.1.100
   NADPH + H+ + 3-Ketoglutaryl-ACP-methyl-ester <=> NADP + 3-Hydroxyglutaryl-ACP-methyl-ester  (cytosol_0)
   Genes: Photobacterium_phosphoreum_A12_bc58__testmultiplegenomes.RAST.CDS.4066 or (Photobacterium_phosphoreum_A12_bc58__testmultiplegenomes.RAST.CDS.2882 or Photobacterium_phosphoreum_A12_bc58__testmultiplegenomes.RAST.CDS.2881)

3. RXN-11477, EC 4.2.1.59
   3-Hydroxyglutaryl-ACP-methyl-ester => H2O + Enoylglutaryl-ACP-methyl-esters  (cytosol_0)
   Genes: Photobacterium_phosphoreum_A12_bc58__testmultiplegenomes.RAST.CDS.3354 or Photobacterium_phosphoreum_A12_bc58__testmultiplegenomes.RAST.CDS.3353

4. RXN-11478, EC 1.3.1.10
   NADPH + H+ + Enoylglutaryl-ACP-methyl-esters <=> NADP + Glutaryl-ACP-methyl-esters  (cytosol_0)
   Genes: Photobacterium_phosphoreum_A12_bc58__testmultiplegenomes.RAST.CDS.1868

5. RXN-11479, EC 2.3.1.41
   Malonyl-acyl-carrierprotein- + Glutaryl-ACP-methyl-esters => CO2 + ACP + 3-Ketopimeloyl-ACP-methyl-esters  (cytosol_0)
   Genes: Photobacterium_phosphoreum_A12_bc58__testmultiplegenomes.RAST.CDS.3101 or Photobacterium_phosphoreum_A12_bc58__testmultiplegenomes.RAST.CDS.4068 or Photobacterium_phosphoreum_A12_bc58__testmultiplegenomes.RAST.CDS.4083 or (Photobacterium_phosphoreum_A12_bc58__testmultiplegenomes.RAST.CDS.4064 or Photobacterium_phosphoreum_A12_bc58__testmultiplegenomes.RAST.CDS.4065)

6. 3-oxo-pimeloyl-[acp] methyl ester reductase, EC 1.1.1.100
   NADPH + H+ + 3-Ketopimeloyl-ACP-methyl-esters <=> NADP + 3-hydroxypimeloyl-ACP-methyl-esters  (cytosol_0)
   Genes: Photobacterium_phosphoreum_A12_bc58__testmultiplegenomes.RAST.CDS.4066 or (Photobacterium_phosphoreum_A12_bc58__testmultiplegenomes.RAST.CDS.2882 or Photobacterium_phosphoreum_A12_bc58__testmultiplegenomes.RAST.CDS.2881)

7. RXN-11481, EC 4.2.1.59
   3-hydroxypimeloyl-ACP-methyl-esters => H2O + Enoylpimeloyl-ACP-methyl-esters  (cytosol_0)
   Genes: Photobacterium_phosphoreum_A12_bc58__testmultiplegenomes.RAST.CDS.3354 or Photobacterium_phosphoreum_A12_bc58__testmultiplegenomes.RAST.CDS.3353

8. biotin synthase, EC 2.8.1.6
   2 S-Adenosyl-L-methionine + L-Cysteine + Dethiobiotin => L-Alanine + 2 L-Methionine + BIOT + 2 5'-Deoxyadenosine  (cytosol_0)
   Genes: Photobacterium_phosphoreum_A12_bc58__testmultiplegenomes.RAST.CDS.1966